Organism: Zymomonas mobilis subsp. mobilis ATCC 10988. Proteins placed by automatic annotation (unreviewed entries).

Sub-pathway: (R)-lactate from methylglyoxal
Step 2 of 2: hydroxyacylglutathione hydrolase (EC 3.1.2.6). Genes: gloB (Zmob_0527, A0A0H3G106)
  an S-(2-hydroxyacyl)glutathione + H2O = a 2-hydroxy carboxylate + glutathione + H(+) [RHEA:21864]

Pathway: methylglyoxal degradation (secondary metabolite metabolism) in Zymomonas mobilis subsp. mobilis ATCC 10988.
